Organism: Fragaria vesca
Source: MapMan bin assignment (PLAZA 5.0)

Genes assigned to this bin (1):
- FvH4_1g10271

MapMan bin: Protein modification > lipidation > glycophosphatidylinositol (GPI) anchor addition > GPI pre-assembly > GPI N-acetylglucosamine transferase complex > component PIG-H
Identifier: 18.3.4.1.1.3
Parent bin: Protein modification > lipidation > glycophosphatidylinositol (GPI) anchor addition > GPI pre-assembly > GPI N-acetylglucosamine transferase complex
